# Terpenoid backbone biosynthesis - Candidatus Pelagisphaera phototrophica
KEGG pathway ppht00900
Organism: Candidatus Pelagisphaera phototrophica (Prokaryotes > Bacteria > Verrucomicrobiota > Pelagisphaera)
Genes are placed on KEGG's reference pathway by orthology. The organism may not use every step.
Class: Metabolism > Metabolism of terpenoids and polyketides

Terpenoids, also known as isoprenoids, are a large class of natural products consisting of isoprene (C5) units. There are two biosynthetic pathways, the mevalonate pathway and the non-mevalonate pathway or the MEP/DOXP pathway, for the terpenoid building blocks: isopentenyl diphosphate (IPP) and dimethylallyl diphosphate (DMAPP). The action of prenyltransferases then generates higher-order building blocks: geranyl diphosphate (GPP), farsenyl diphosphate (FPP), and geranylgeranyl diphosphate (GGPP), which are the precursors of monoterpenoids (C10), sesquiterpenoids (C15), and diterpenoids (C20), respectively. Condensation of these building blocks gives rise to the precursors of sterols (C30) and carotenoids (C40). The MEP/DOXP pathway is absent in higher animals and fungi, but in green plants the MEP/DOXP and mevalonate pathways co-exist in separate cellular compartments. The MEP/DOXP pathway, operating in the plastids, is responsible for the formation of essential oil monoterpenes and linalyl acetate, some sesquiterpenes, diterpenes, and carotenoids and phytol. The mevalonate pathway, operating in the cytosol, gives rise to triterpenes, sterols, and most sesquiterpenes.

[C5 isoprenoid biosynthesis, non-mevalonate pathway (module M00096, complete in this genome)]
(1) D-Glyceraldehyde 3-phosphate + Pyruvate <=> 1-Deoxy-D-xylulose 5-phosphate. Pyruvate + D-Glyceraldehyde 3-phosphate <=> 1-Deoxy-D-xylulose 5-phosphate + CO2 (R05636, EC 2.2.1.7). Catalysed by 1-deoxy-D-xylulose-5-phosphate synthase: dxs (GA004_09640).
(2) 1-Deoxy-D-xylulose 5-phosphate => 2-C-Methyl-D-erythritol 4-phosphate. 2-C-Methyl-D-erythritol 4-phosphate + NADP+ <=> 1-Deoxy-D-xylulose 5-phosphate + NADPH + H+ (R05688, EC 1.1.1.267). Catalysed by 1-deoxy-D-xylulose-5-phosphate reductoisomerase: dxr (GA004_15115).
(3) 2-C-Methyl-D-erythritol 4-phosphate => 4-(Cytidine 5'-diphospho)-2-C-methyl-D-erythritol. 2-C-Methyl-D-erythritol 4-phosphate + CTP <=> 4-(Cytidine 5'-diphospho)-2-C-methyl-D-erythritol + Diphosphate (R05633, EC 2.7.7.60). Catalysed by 2-C-methyl-D-erythritol 4-phosphate cytidylyltransferase: ispD (GA004_17795).
(4) 4-(Cytidine 5'-diphospho)-2-C-methyl-D-erythritol => 2-Phospho-4-(cytidine 5'-diphospho)-2-C-methyl-D-erythritol. 4-(Cytidine 5'-diphospho)-2-C-methyl-D-erythritol + ATP <=> 2-Phospho-4-(cytidine 5'-diphospho)-2-C-methyl-D-erythritol + ADP (R05634, EC 2.7.1.148). Catalysed by 4-diphosphocytidyl-2-C-methyl-D-erythritol kinase: ispE (GA004_17785).
(5) 2-Phospho-4-(cytidine 5'-diphospho)-2-C-methyl-D-erythritol => 2-C-Methyl-D-erythritol 2,4-cyclodiphosphate. 2-Phospho-4-(cytidine 5'-diphospho)-2-C-methyl-D-erythritol <=> 2-C-Methyl-D-erythritol 2,4-cyclodiphosphate + CMP (R05637, EC 4.6.1.12). Catalysed by 2-C-methyl-D-erythritol 2,4-cyclodiphosphate synthase: ispF (GA004_17805).
(6) 2-C-Methyl-D-erythritol 2,4-cyclodiphosphate => 1-Hydroxy-2-methyl-2-butenyl 4-diphosphate. 2-C-Methyl-D-erythritol 2,4-cyclodiphosphate + 2 Reduced ferredoxin <=> 1-Hydroxy-2-methyl-2-butenyl 4-diphosphate + H2O + 2 Oxidized ferredoxin (R08689, EC 1.17.7.1). Catalysed by (E)-4-hydroxy-3-methylbut-2-enyl-diphosphate synthase: ispG (GA004_15125). Alternatively: 1-Hydroxy-2-methyl-2-butenyl 4-diphosphate + H2O + Oxidized flavodoxin <=> 2-C-Methyl-D-erythritol 2,4-cyclodiphosphate + Reduced flavodoxin (R10859, EC 1.17.7.3). Catalysed by (E)-4-hydroxy-3-methylbut-2-enyl-diphosphate synthase: ispG.
(7) 1-Hydroxy-2-methyl-2-butenyl 4-diphosphate => Isopentenyl diphosphate. 1-Hydroxy-2-methyl-2-butenyl 4-diphosphate + 2 Reduced ferredoxin + 2 H+ <=> Isopentenyl diphosphate + 2 Oxidized ferredoxin + H2O (R05884, EC 1.17.7.4). Catalysed by 4-hydroxy-3-methylbut-2-en-1-yl diphosphate reductase: ispH (GA004_00200).
(8) Isopentenyl diphosphate <=> Dimethylallyl diphosphate (R01123, EC 5.3.3.2). Catalysed by isopentenyl-diphosphate Delta-isomerase: idi (GA004_11045).

[C10-C20 isoprenoid biosynthesis, bacteria (module M00364, complete in this genome)]
(1) Dimethylallyl diphosphate + Isopentenyl diphosphate => Geranyl diphosphate. Dimethylallyl diphosphate + Isopentenyl diphosphate <=> Diphosphate + Geranyl diphosphate (R01658, EC 2.5.1.1). Catalysed by geranylgeranyl diphosphate synthase, type I: GA004_12730; geranylgeranyl diphosphate synthase, type II: GA004_06805.
(2) Geranyl diphosphate + Isopentenyl diphosphate => trans,trans-Farnesyl diphosphate. Geranyl diphosphate + Isopentenyl diphosphate <=> Diphosphate + trans,trans-Farnesyl diphosphate (R02003, EC 2.5.1.10). Catalysed by geranylgeranyl diphosphate synthase, type I: GA004_12730; geranylgeranyl diphosphate synthase, type II: GA004_06805.
(3) trans,trans-Farnesyl diphosphate + Isopentenyl diphosphate => Geranylgeranyl diphosphate. trans,trans-Farnesyl diphosphate + Isopentenyl diphosphate <=> Diphosphate + Geranylgeranyl diphosphate (R02061, EC 2.5.1.29). Catalysed by geranylgeranyl diphosphate synthase, type I: GA004_12730; geranylgeranyl diphosphate synthase, type II: GA004_06805.

[Further reactions]
  1-Hydroxy-2-methyl-2-butenyl 4-diphosphate => Dimethylallyl diphosphate. Dimethylallyl diphosphate + 2 Oxidized ferredoxin + H2O <=> 1-Hydroxy-2-methyl-2-butenyl 4-diphosphate + 2 Reduced ferredoxin + 2 H+ (R08210, EC 1.17.7.4). Catalysed by 4-hydroxy-3-methylbut-2-en-1-yl diphosphate reductase: ispH.
  trans,trans-Farnesyl diphosphate => di-trans,poly-cis-Undecaprenyl diphosphate. trans,trans-Farnesyl diphosphate + 8 Isopentenyl diphosphate <=> di-trans,poly-cis-Undecaprenyl diphosphate + 8 Diphosphate (R06447, EC 2.5.1.31). Catalysed by undecaprenyl diphosphate synthase: GA004_15105.
  trans,trans-Farnesyl diphosphate => all-trans-Octaprenyl diphosphate. trans,trans-Farnesyl diphosphate + 5 Isopentenyl diphosphate <=> all-trans-Octaprenyl diphosphate + 5 Diphosphate (R09248, EC 2.5.1.90). Catalysed by octaprenyl-diphosphate synthase: GA004_00420.
  S-Farnesyl protein => Protein C-terminal S-farnesyl-L-cysteine. S-Farnesyl protein + H2O <=> Protein C-terminal S-farnesyl-L-cysteine + Peptide (R09845, EC 3.4.24.84). Catalysed by STE24 endopeptidase: GA004_09650.

[Compounds on the reference map, across all species]
Pyruvate; Acetyl-CoA; D-Glyceraldehyde 3-phosphate; Isopentenyl diphosphate; Dimethylallyl diphosphate; Acetoacetyl-CoA; Geranyl diphosphate; Geranylgeranyl diphosphate; (S)-3-Hydroxy-3-methylglutaryl-CoA; (R)-Mevalonate; trans,trans-Farnesyl diphosphate; (R)-5-Phosphomevalonate; (2E,6E)-Farnesol; (R)-5-Diphosphomevalonate; all-trans-Hexaprenyl diphosphate; cis-1,4-Polyisoprene; 2-trans,6-trans-Farnesal; all-trans-Nonaprenyl diphosphate; all-trans-Octaprenyl diphosphate; all-trans-Heptaprenyl diphosphate; Protein C-terminal S-farnesyl-L-cysteine; di-trans,poly-cis-Undecaprenyl diphosphate; Protein C-terminal S-farnesyl-L-cysteine methyl ester; Phytyl diphosphate; ditrans,polycis-Polyprenyl diphosphate; Polyprenol; 2-C-Methyl-D-erythritol 4-phosphate; 4-(Cytidine 5'-diphospho)-2-C-methyl-D-erythritol; 2-Phospho-4-(cytidine 5'-diphospho)-2-C-methyl-D-erythritol; 1-Deoxy-D-xylulose 5-phosphate; 2-C-Methyl-D-erythritol 2,4-cyclodiphosphate; 1-Hydroxy-2-methyl-2-butenyl 4-diphosphate; Isoprene; 2-cis,6-trans-Farnesyl diphosphate; all-trans-Decaprenyl diphosphate; trans,octacis-Decaprenyl diphosphate; Farnesylcysteine; 2-cis,6-cis-Farnesyl diphosphate; tritrans,heptacis-Undecaprenyl diphosphate; trans,polycis-Polyprenyl diphosphate; S-Farnesyl protein; trans,trans-Farnesyl phosphate; Isopentenyl phosphate; (R)-Mevalonate 3-phosphate; (R)-Mevalonate 3,5-bisphosphate; trans-Anhydromevalonate 5-phosphate

[Modules complete in this genome]
  C10-C20 isoprenoid biosynthesis, bacteria (M00364)
  C10-C20 isoprenoid biosynthesis, archaea (M00365)
  C5 isoprenoid biosynthesis, non-mevalonate pathway (M00096)

[Related pathways]
  Glycolysis / Gluconeogenesis; Ubiquinone and other terpenoid-quinone biosynthesis; Cysteine and methionine metabolism; Carotenoid biosynthesis
